Organism: Legionella oakridgensis ATCC 33761 = DSM 21215. Proteins placed by automatic annotation (unreviewed entries).

Sub-pathway: UDP-N-acetyl-alpha-D-glucosamine from N-acetyl-alpha-D-glucosamine 1-phosphate
Step 1 of 1: UDP-N-acetylglucosamine diphosphorylase (EC 2.7.7.23); glucosamine-1-phosphate N-acetyltransferase (EC 2.3.1.157). Genes: glmU (Loa_02923, W0BIC4)
  N-acetyl-alpha-D-glucosamine 1-phosphate + UTP + H(+) = UDP-N-acetyl-alpha-D-glucosamine + diphosphate [RHEA:13509]
  alpha-D-glucosamine 1-phosphate + acetyl-CoA = N-acetyl-alpha-D-glucosamine 1-phosphate + CoA + H(+) [RHEA:13725]

Pathway: UDP-N-acetyl-alpha-D-glucosamine biosynthesis (nucleotide-sugar biosynthesis) in Legionella oakridgensis ATCC 33761 = DSM 21215.
